Organism: Cyphellophora europaea CBS 101466. Proteins placed by automatic annotation (unreviewed entries).

Sub-pathway: (R)-lactate from methylglyoxal
Step 2 of 2: hydroxyacylglutathione hydrolase (EC 3.1.2.6). Genes: HMPREF1541_09741 (W2S855)
  an S-(2-hydroxyacyl)glutathione + H2O = a 2-hydroxy carboxylate + glutathione + H(+) [RHEA:21864]

Not placed at a step:
Other members. Genes: HMPREF1541_05444 (W2RRR6)

Pathway: methylglyoxal degradation (secondary metabolite metabolism) in Cyphellophora europaea CBS 101466.
